Sphingolipid metabolism in Tuber melanosporum Mel28

Class: Lipid metabolism. Proteins placed by automatic annotation (unreviewed entries).

Member: sphingolipid 4-desaturase (EC 1.14.19.17). Genes: GSTUM_00003900001 (D5G412)
  an N-acylsphinganine + 2 Fe(II)-[cytochrome b5] + O2 + 2 H(+) = an N-acylsphing-4-enine + 2 Fe(III)-[cytochrome b5] + 2 H2O [RHEA:46544]
Other members. Genes: GSTUM_00007510001 (D5GGU0), GSTUM_00011684001 (D5GPD6)
